Organism: Gallus gallus

Ligands in cell-cell communication lists:
GCG (Pro-glucagon): listed by ConnectomeDB2025; inferred from the human pair; PMID 11738243, 9990065

Receptor: GLP2R